Molybdopterin biosynthesis in Runella defluvii

Class: Cofactor biosynthesis. Proteins placed by automatic annotation (unreviewed entries).

Member: molybdopterin molybdotransferase (EC 2.10.1.1). Genes: FHS57_004615 (A0A7W5ZPY0)
  adenylyl-molybdopterin + molybdate = Mo-molybdopterin + AMP + H(+) [RHEA:35047]
Member: GTP 3',8-cyclase (EC 4.1.99.22). Genes: FHS57_000448 (A0A7W5ZFW7)
  GTP + AH2 + S-adenosyl-L-methionine = (8S)-3',8-cyclo-7,8-dihydroguanosine 5'-triphosphate + 5'-deoxyadenosine + L-methionine + A + H(+) [RHEA:49576]
Member: cyclic pyranopterin monophosphate synthase (EC 4.6.1.17). Genes: FHS57_005033 (A0A7W5ZNZ9)
  (8S)-3',8-cyclo-7,8-dihydroguanosine 5'-triphosphate = cyclic pyranopterin phosphate + diphosphate [RHEA:49580]
Other members. Genes: FHS57_004662 (A0A7W5ZSB0)
